Fe-Mo cofactor biosynthesis in Amycolatopsis bartoniae

Class: Cofactor biosynthesis. Proteins placed by automatic annotation (unreviewed entries).

Other members. Genes: GCM10017566_14670 (A0A8H9IPI5)
